Chorismate biosynthesis in Devosia equisanguinis

Class: Metabolic intermediate biosynthesis. Proteins placed by automatic annotation (unreviewed entries).

Sub-pathway: chorismate from D-erythrose 4-phosphate and phosphoenolpyruvate
Step 1 of 7: 3-deoxy-7-phosphoheptulonate synthase (EC 2.5.1.54). Genes: aroG (DEVEQU_02703, A0A3S4GL75)
  D-erythrose 4-phosphate + phosphoenolpyruvate + H2O = 7-phospho-2-dehydro-3-deoxy-D-arabino-heptonate + phosphate [RHEA:14717]
Step 2 of 7: 3-dehydroquinate synthase (EC 4.2.3.4). Genes: aroB (DEVEQU_02090, A0A3S4CCD3)
  7-phospho-2-dehydro-3-deoxy-D-arabino-heptonate = 3-dehydroquinate + phosphate [RHEA:21968]
Step 3 of 7: 3-dehydroquinate dehydratase (EC 4.2.1.10). Genes: aroQ (DEVEQU_03889, A0A447IGX4)
  3-dehydroquinate = 3-dehydroshikimate + H2O [RHEA:21096]
Step 4 of 7: shikimate dehydrogenase (NADP(+)) (EC 1.1.1.25). Genes: aroE (DEVEQU_01643, A0A447IAS5)
  shikimate + NADP(+) = 3-dehydroshikimate + NADPH + H(+) [RHEA:17737]
Step 5 of 7: shikimate kinase (EC 2.7.1.71). Genes: aroK (DEVEQU_02091, A0A3S4GHX7)
  shikimate + ATP = 3-phosphoshikimate + ADP + H(+) [RHEA:13121]
Step 6 of 7: 3-phosphoshikimate 1-carboxyvinyltransferase (EC 2.5.1.19). Genes: aroA (DEVEQU_03114, A0A3S4DS36)
  3-phosphoshikimate + phosphoenolpyruvate = 5-O-(1-carboxyvinyl)-3-phosphoshikimate + phosphate [RHEA:21256]
Step 7 of 7: chorismate synthase (EC 4.2.3.5). Genes: aroC (DEVEQU_01160, A0A3S4GIV3)
  5-O-(1-carboxyvinyl)-3-phosphoshikimate = chorismate + phosphate [RHEA:21020]
